MapMan bin: External stimuli response > gravity > sensing and signalling > signalling protein factor (ARG1)
Species: Fragaria vesca
Database: MapMan bin assignment (PLAZA 5.0)
Identifier: 26.3.1.7
Parent bin: External stimuli response > gravity > sensing and signalling

Genes assigned to this bin (3):
- FvH4_4g27000
- FvH4_4g27001
- FvH4_4g35120
